Nutrient uptake > phosphorus assimilation > phosphate signalling > regulatory protein (SPX)
Actinidia chinensis, MapMan bin assignment (PLAZA 5.0)

Identifier: 25.3.1.2
Parent bin: Nutrient uptake > phosphorus assimilation > phosphate signalling

Genes assigned to this bin (8):
- Actinidia13239
- Actinidia15779
- Actinidia17560
- Actinidia21984
- Actinidia22352
- Actinidia30541
- Actinidia33481
- Actinidia40474
